Phenylacetate degradation in [Clostridium] cellulosi

Class: Aromatic compound metabolism. Proteins placed by automatic annotation (unreviewed entries).

Member: phenylacetate--CoA ligase (EC 6.2.1.30). Genes: paaK (CCDG5_0641, A0A078KJG3)
  2-phenylacetate + ATP + CoA = phenylacetyl-CoA + AMP + diphosphate [RHEA:20956]
